EMBL GEMs Alteromonas australica H 17: Central Metabolism
Organism: Alteromonas australica H 17
3 reactions and 6 genes.
The model file names no subsystems; reactions are grouped by the subsystem or pathway that their identifiers have in BiGG, VMH, KEGG or MetaCyc, so a group may be only a fragment of its pathway.

1. Glycerol-3-phosphate dehydrogenase (FAD), EC 1.1.99.5
   FAD + Glycerol 3-phosphate → Dihydroxyacetone phosphate + FADH2  (cytosol)
   Genes: WP_044055597.1

2. Inositol 2-dehydrogenase, EC 1.1.1.18
   Myo-Inositol + NAD+ → H+ + NADH + 2-Inosose  (cytosol)
   Genes: EP13_RS11440 or EP13_RS13665 or EP13_RS13910

3. 3-oxoacid CoA-transferase (Succinyl-CoA: acetoacetate), EC 2.8.3.5
   Acetoacetate + Succinyl-CoA → Acetoacetyl-CoA + Succinate  (cytosol)
   Genes: EP13_RS09615 or EP13_RS09620 or (EP13_RS09615 and EP13_RS09620)

Genes: WP_044055597.1, EP13_RS11440, EP13_RS13665, EP13_RS13910, EP13_RS09615, EP13_RS09620